Nucleotide excision repair - Lentzea guizhouensis
KEGG pathway led03420
Organism: Lentzea guizhouensis (Prokaryotes > Bacteria > Actinomycetota > Lentzea)
Projected from a reference pathway through KEGG orthologs, so not all of it need apply to this organism.
Class: Genetic Information Processing > Replication and repair

Nucleotide excision repair (NER) is a mechanism to recognize and repair bulky DNA damage caused by compounds, environmental carcinogens, and exposure to UV-light. In humans hereditary defects in the NER pathway are linked to at least three diseases: xeroderma pigmentosum (XP), Cockayne syndrome (CS), and trichothiodystrophy (TTD). The repair of damaged DNA involves at least 30 polypeptides within two different sub-pathways of NER known as transcription-coupled repair (TCR-NER) and global genome repair (GGR-NER). TCR refers to the expedited repair of lesions located in the actively transcribed strand of genes by RNA polymerase II (RNAP II). In GGR-NER the first step of damage recognition involves XPC-hHR23B complex together with XPE complex (in prokaryotes, uvrAB complex). The following steps of GGR-NER and TCR-NER are similar.

## Genes
  BBK82_10380: transcription-repair coupling factor [K03723; EC 5.6.2.4]
  BBK82_24410: excinuclease ABC subunit A [K03701]
  BBK82_24095: excinuclease ABC subunit B [K03702]
  BBK82_08510: ATP-dependent DNA helicase [K03657; EC 5.6.2.4]
  BBK82_18125: ATP-dependent DNA helicase PcrA [K03657; EC 5.6.2.4]
  BBK82_23915: DNA polymerase I [K02335; EC 2.7.7.7]
  BBK82_21325: DNA ligase (NAD(+)) LigA [K01972; EC 6.5.1.2]
  BBK82_32765: DNA ligase (NAD(+)) LigA [K01972; EC 6.5.1.2]
  BBK82_11690: helicase [K10843; EC 5.6.2.4]
